Other glycan degradation - Geobacillus stearothermophilus
KEGG pathway gse00511
Organism: Geobacillus stearothermophilus (Prokaryotes > Bacteria > Bacilli > Geobacillus)
The steps and any description are KEGG's general ones. This genome's genes are matched to them by orthology.
Class: Metabolism > Glycan biosynthesis and metabolism

[Genes]
* GT50_16490: beta-galactosidase [K01190; EC 3.2.1.23]
